Tyrosine metabolism in Cryptosporangium aurantiacum DSM 46144
Subsystem of EMBL GEMs Cryptosporangium aurantiacum DSM 46144, a genome-scale metabolic model of Cryptosporangium aurantiacum DSM 46144. It holds 7 reactions and 9 genes.
The model file names no subsystems; reactions are grouped by the subsystem or pathway that their identifiers have in BiGG, VMH, KEGG or MetaCyc, so a group may be only a fragment of its pathway.

- 3-(4-Hydroxyphenyl)pyruvate + O2 => CO2 + Homogentisate in the cytosol. 4 Hydroxyphenylpyruvateoxygen oxidoreductase (EC 1.13.11.27), encoded by WP_073263941.1.
- O2 + Homogentisate => H+ + 4 Maleylacetoacetate in the cytosol. Homogentisateoxygen 1 2 oxidoreductase  decyclizing (EC 1.13.11.5), encoded by WP_073252390.1.
- 4 Maleylacetoacetate => 4 Fumarylacetoacetate in the cytosol. Maleylacetoacetate isomerase (EC 5.2.1.2), no gene assigned.
- H2O + 4 Fumarylacetoacetate => Acetoacetate + Fumarate + H+ in the cytosol. Fumarylacetoacetase (EC 3.7.1.2), encoded by WP_073252388.1 or WP_073259849.1.
- 5-Carboxymethyl-2-hydroxymuconate => 5-Carboxy-2-oxohept-3-enedioate in the cytosol. 5 carboxymethyl 2 hydroxymuconate delta isomerase (EC 5.3.3.10), no gene assigned.
- 2-Hydroxyhepta-2-4-dienedioate <=> 2-Oxohept-3-ene-1,7-dioate in the cytosol. 2-hydroxyhepta-2,4-diene-1,7-dioate isomerase, encoded by WP_073250581.1 or WP_073253264.1 or WP_073259784.1.
- H2O + 2-Oxohept-3-ene-1,7-dioate => 2,4-Dihydroxyhept-2-enedioate in the cytosol. 2-oxo-hept-3-ene-1,7-dioate hydratase (EC 4.2.1.-), encoded by WP_073256571.1 or WP_073259947.1.